Pantothenate and CoA biosynthesis in Tribolium castaneum
Subsystem of Path2Models BMID000000141103, a genome-scale metabolic model of Tribolium castaneum. It holds 15 reactions and 10 genes.
The model assigns no subsystems; reactions are grouped by the KEGG pathway of their KEGG reaction, so a group may be only a fragment of its pathway. Arrows are two-way because the pipeline did not curate directions.

1. 5,6-Dihydrouracil:NADP+ oxidoreductase (MNXR1810_i), EC 1.3.1.1, 1.3.1.2
   H(+) + uracil + NADPH <-> NADP(+) + 5,6-dihydrouracil  (intracellular)
   Genes: su(r)

2. 5,6-Dihydrouracil amidohydrolase (MNXR1580_i), EC 3.5.2.2
   H2O + 5,6-dihydrouracil <-> H(+) + N-carbamoyl-beta-alaninate  (intracellular)
   Genes: CRMP

3. N-Carbamoyl-beta-alanine amidohydrolase (MNXR5290_i), EC 3.5.1.6
   2 H(+) + H2O + N-carbamoyl-beta-alaninate <-> CO(2) + beta-alanine zwitterion + NH4(+)  (intracellular)
   Genes: pyd3

4. L-aspartate 1-carboxy-lyase (beta-alanine-forming) (MNXR855_i), EC 4.1.1.11, 4.1.1.15
   H(+) + L-aspartate(1-) <-> CO(2) + beta-alanine zwitterion  (intracellular)
   Genes: Gad1

5. N-[(R)-4'-Phosphopantothenoyl]-L-cysteine carboxy-lyase (MNXR4382_i), EC 4.1.1.36
   H(+) + N-[(R)-4-phosphonatopantothenoyl]-L-cysteinate <-> CO(2) + D-pantetheine 4'-phosphate  (intracellular)
   Genes: Ppcdc

6. ATP:pantothenate 4'-phosphotransferase (MNXR5843_i), EC 2.7.1.33, 2.7.1.34
   H(+) + D-pantetheine 4'-phosphate + ADP <-> pantetheine + ATP  (intracellular)
   Genes: fbl or LOC658499

7. ATP:pantetheine-4'-phosphate adenylyltransferase (MNXR4514_i), EC 2.7.7.3
   H(+) + ATP + D-pantetheine 4'-phosphate <-> diphosphate(3-) + 3'-dephospho-CoA(2-)  (intracellular)
   Genes: LOC664060

8. ATP:dephospho-CoA 3'-phosphotransferase (MNXR1772_i), EC 2.7.1.24
   H(+) + CoA + ADP <-> ATP + 3'-dephospho-CoA(2-)  (intracellular)
   Genes: LOC664060

9. Dephospho-CoA nucleotidohydrolase (MNXR1773_i), EC 3.6.1.9
   H2O + 3'-dephospho-CoA(2-) <-> 2 H(+) + AMP + D-pantetheine 4'-phosphate  (intracellular)
   Genes: LOC664060

10. (R)-4'-Phosphopantothenate:L-cysteine ligase (MNXR4401_i), EC 6.3.2.5
   H(+) + diphosphate(3-) + AMP + N-[(R)-4-phosphonatopantothenoyl]-L-cysteinate <-> ATP + (R)-4'-phosphopantothenate + L-cysteine zwitterion  (intracellular)
   Genes: Ppcs

11. (R)-4'-Phosphopantothenate:L-cysteine ligase (MNXR4400_i), EC 6.3.2.5
   (R)-4'-phosphopantothenate + L-cysteine zwitterion + CTP(3-) <-> H(+) + diphosphate(3-) + CMP + N-[(R)-4-phosphonatopantothenoyl]-L-cysteinate  (intracellular)
   Genes: Ppcs

12. ATP:pantothenate 4'-phosphotransferase (MNXR15661_i), EC 2.7.1.33
   H(+) + N-[(R)-4-phosphonatopantothenoyl]-L-cysteinate + ADP <-> ATP + N-[(R)-pantothenoyl]-L-cysteinate  (intracellular)
   Genes: fbl or LOC658499

13. ATP:pantothenate 4'-phosphotransferase (MNXR4362_i), EC 2.7.1.33
   H(+) + (R)-4'-phosphopantothenate + ADP <-> ATP + (R)-pantothenate  (intracellular)
   Genes: fbl or LOC658499

14. 5,6-Dihydrouracil:NAD+ oxidoreductase (MNXR5810_i), EC 1.3.1.1
   H(+) + NADH(2-) + uracil <-> 5,6-dihydrouracil + NAD(+)  (intracellular)
   Genes: su(r)

15. L-Valine:2-oxoglutarate aminotransferase (MNXR32586_i), EC 2.6.1.42, 2.6.1.6
   3-methyl-2-oxobutanoate + L-glutamate <-> L-valine zwitterion + 2-oxoglutarate  (intracellular)
   Genes: Bcat

Genes: su(r), CRMP, pyd3, Bcat, Gad1, LOC664060, fbl, LOC658499, Ppcdc, Ppcs